Pathway: Glycolysis / Gluconeogenesis - Nitrosopumilus maritimus
KEGG pathway nmr00010
Organism: Nitrosopumilus maritimus (Prokaryotes > Archaea > Nitrososphaerota > Nitrosopumilus)
Genes are placed on KEGG's reference pathway by orthology. The organism may not use every step.
Class: Metabolism > Carbohydrate metabolism

[Gluconeogenesis, oxaloacetate => fructose-6P (module M00003, complete in this genome)]
1. Oxaloacetate => Phosphoenolpyruvate. ATP + Oxaloacetate <=> ADP + Phosphoenolpyruvate + CO2 (R00341, EC 4.1.1.49). Catalysed by phosphoenolpyruvate carboxykinase (ATP): Nmar_0392.
2. Phosphoenolpyruvate <=> 2-Phospho-D-glycerate. 2-Phospho-D-glycerate <=> Phosphoenolpyruvate + H2O (R00658, EC 4.2.1.11). Catalysed by enolase 1/2/3: Nmar_0317.
3. 2-Phospho-D-glycerate <=> 3-Phospho-D-glycerate (R01518, EC 5.4.2.11, 5.4.2.12). Catalysed by 2,3-bisphosphoglycerate-dependent phosphoglycerate mutase: Nmar_0181; 2,3-bisphosphoglycerate-independent phosphoglycerate mutase: Nmar_0537.
4. 3-Phospho-D-glycerate <=> 3-Phospho-D-glyceroyl phosphate. ATP + 3-Phospho-D-glycerate <=> ADP + 3-Phospho-D-glyceroyl phosphate (R01512, EC 2.7.2.3). Catalysed by phosphoglycerate kinase: Nmar_0500.
5. 3-Phospho-D-glyceroyl phosphate <=> D-Glyceraldehyde 3-phosphate. D-Glyceraldehyde 3-phosphate + Orthophosphate + NAD+ <=> 3-Phospho-D-glyceroyl phosphate + NADH + H+ (R01061, EC 1.2.1.59). Catalysed by glyceraldehyde-3-phosphate dehydrogenase (NAD(P)+) (phosphorylating): Nmar_0831. Alternatively: D-Glyceraldehyde 3-phosphate + Orthophosphate + NADP+ <=> 3-Phospho-D-glyceroyl phosphate + NADPH + H+ (R01063, EC 1.2.1.59). Catalysed by glyceraldehyde-3-phosphate dehydrogenase (NAD(P)+) (phosphorylating): Nmar_0831.
6. D-Glyceraldehyde 3-phosphate <=> Glycerone phosphate (R01015, EC 5.3.1.1). Catalysed by triosephosphate isomerase (TIM): Nmar_0950.
7. Glycerone phosphate + D-Glyceraldehyde 3-phosphate <=> D-Fructose 1,6-bisphosphate. D-Fructose 1,6-bisphosphate <=> Glycerone phosphate + D-Glyceraldehyde 3-phosphate (R01068, EC 4.1.2.13). Catalysed by fructose 1,6-bisphosphate aldolase/phosphatase: Nmar_1035; fructose-bisphosphate aldolase / 2-amino-3,7-dideoxy-D-threo-hept-6-ulosonate synthase: Nmar_0553.
8. D-Fructose 1,6-bisphosphate => D-Fructose 6-phosphate. D-Fructose 1,6-bisphosphate + H2O <=> D-Fructose 6-phosphate + Orthophosphate (R00762, EC 3.1.3.11). Catalysed by fructose 1,6-bisphosphate aldolase/phosphatase: Nmar_1035.

[Further reactions]
* alpha-D-Glucose 6-phosphate <=> D-Fructose 6-phosphate (R13199, EC 5.3.1.9). Catalysed by glucose/mannose-6-phosphate isomerase: Nmar_0167.
* Pyruvate <=> Acetyl-CoA. 2 Reduced ferredoxin + Acetyl-CoA + CO2 + 2 H+ <=> 2 Oxidized ferredoxin + Pyruvate + CoA (R01196, EC 1.2.7.11). Catalysed by 2-oxoglutarate/2-oxoacid ferredoxin oxidoreductase subunit alpha: Nmar_0413; 2-oxoglutarate/2-oxoacid ferredoxin oxidoreductase subunit beta: Nmar_0414.
* alpha-D-Glucose 6-phosphate <=> beta-D-Glucose 6-phosphate (R02739, EC 5.3.1.9). Catalysed by glucose/mannose-6-phosphate isomerase: Nmar_0167.
* alpha-D-Glucose 6-phosphate <=> beta-D-Fructose 6-phosphate (R02740, EC 5.3.1.9). Catalysed by glucose/mannose-6-phosphate isomerase: Nmar_0167.
* Pyruvate <=> Phosphoenolpyruvate. ATP + Pyruvate + Orthophosphate <=> AMP + Phosphoenolpyruvate + Diphosphate (R00206, EC 2.7.9.1). Catalysed by pyruvate, orthophosphate dikinase: Nmar_0951.
* Acetate => Acetyl-CoA. ATP + Acetate + CoA <=> AMP + Diphosphate + Acetyl-CoA (R00235, EC 6.2.1.1). Catalysed by acetyl-CoA synthetase: Nmar_0701, Nmar_0866.
* Ethanol <=> Acetaldehyde. Ethanol + NAD+ <=> Acetaldehyde + NADH + H+ (R00754, EC 1.1.1.1). Catalysed by alcohol dehydrogenase, propanol-preferring: Nmar_0523, Nmar_1193.
* D-Glucose 1-phosphate <=> alpha-D-Glucose 6-phosphate (R00959, EC 5.4.2.2). Catalysed by phosphomannomutase / phosphoglucomutase: Nmar_0224.

[Modules complete in this genome]
* Gluconeogenesis, oxaloacetate => fructose-6P (M00003)
